# DNA damage response > homologous recombination repair (HR) > DNA resection MRE11-RAD50-NBS1 (MRN) complex

Organism: Acer truncatum
Source: MapMan bin assignment (PLAZA 5.0)

DNA damage response > homologous recombination repair (HR) > DNA resection MRE11-RAD50-NBS1 (MRN) complex > component MRE11 (1):
- Atru.chr2.2913

DNA damage response > homologous recombination repair (HR) > DNA resection MRE11-RAD50-NBS1 (MRN) complex > component RAD50 (1):
Atru.chr4.1578

DNA damage response > homologous recombination repair (HR) > DNA resection MRE11-RAD50-NBS1 (MRN) complex > component NBS1 (1):
- Atru.chr1.2184

Identifier: 14.3.3
Parent bin: DNA damage response > homologous recombination repair (HR)
Child terms with annotated genes: DNA damage response > homologous recombination repair (HR) > DNA resection MRE11-RAD50-NBS1 (MRN) complex > component MRE11 (1); DNA damage response > homologous recombination repair (HR) > DNA resection MRE11-RAD50-NBS1 (MRN) complex > component RAD50 (1); DNA damage response > homologous recombination repair (HR) > DNA resection MRE11-RAD50-NBS1 (MRN) complex > component NBS1 (1)
